Fruitfly-GEM: Transport reactions (part 9 of 21)
Organism: Drosophila melanogaster
3878 reactions and 378 genes.

reaction | equation | compartment | EC | gene rule | PMID
3-dehydro-deoxycholic acid ABC bile acid transporter | ATP [cytosol] + H2O [cytosol] + 3-dehydro-Deoxycholate [cytosol] => ADP [cytosol] + H+ [cytosol] + Pi [cytosol] + 3-dehydro-Deoxycholate [extracellular] | several | - | MRP or Mdr50 | 25210150, 26579438
3-dehydro-deoxycholic acid transport via sodium cotransport | 2 Na+ [extracellular] + 3-dehydro-Deoxycholate [extracellular] => 2 Na+ [cytosol] + 3-dehydro-Deoxycholate [cytosol] | several | - | CG11655 | 25210150, 26579438
3-Dehydrocholic acid ABC bile acid transporter | ATP [cytosol] + H2O [cytosol] + 3-dehydrocholic acid [cytosol] => ADP [cytosol] + H+ [cytosol] + Pi [cytosol] + 3-dehydrocholic acid [extracellular] | several | - | MRP or Mdr50 or CG31792 or CG7627 or Mrp4 or Mrp5 or l(2)03659 [l_2_03659] | 25210150, 26579438, 23506869
3-Dehydrocholic acid transport via sodium cotransport | 2 Na+ [extracellular] + 3-dehydrocholic acid [extracellular] => 2 Na+ [cytosol] + 3-dehydrocholic acid [cytosol] | several | - | CG11655 | 25210150, 26579438
3-Dehydrochenodeoxycholic acid ABC bile acid transporter | ATP [cytosol] + H2O [cytosol] + 3-dehydrochenodeoxycholic acid [cytosol] => ADP [cytosol] + H+ [cytosol] + Pi [cytosol] + 3-dehydrochenodeoxycholic acid [extracellular] | several | - | MRP or Mdr50 or CG31792 or CG7627 or Mrp4 or Mrp5 or l(2)03659 [l_2_03659] | 25210150, 26579438, 23506869
3-Dehydrochenodeoxycholic acid transport via sodium cotransport | 2 Na+ [extracellular] + 3-dehydrochenodeoxycholic acid [extracellular] => 2 Na+ [cytosol] + 3-dehydrochenodeoxycholic acid [cytosol] | several | - | CG11655 | 25210150, 26579438
transport of thyroxine (cytosol to extracellular) | thyroxine [cytosol] <=> thyroxine [extracellular] | several | - | Oatp26F or Oatp58Da or Oatp58Db or Oatp58Dc or kar or Oatp33Ea or Oatp74D | 12883891, 12856180, 11023036, 1554704, 18021224, 4553030, 793184, 8725559, 8781017, 12739169
transport of triiodothyronine (cytosol to extracellular) | HCO3- [cytosol] + triiodothyronine [extracellular] => HCO3- [extracellular] + triiodothyronine [cytosol] | several | - | Oatp58Da or Oatp58Db or Oatp58Dc or Oatp26F | -
transport of triiodothyronine (cytosol to extracellular) | triiodothyronine [cytosol] <=> triiodothyronine [extracellular] | several | - | kar | 12883891, 12856180, 11023036, 1554704, 18021224, 4553030, 793184, 8725559, 8781017, 12739169
transport of triiodothyronine (cytosol to endoplasmic reticulum) | triiodothyronine [cytosol] <=> triiodothyronine [endoplasmic reticulum] | several | - | - | -
transport of prostaglandin E2 (cytosol to extracellular) | HCO3- [cytosol] + prostaglandin E2 [extracellular] => HCO3- [extracellular] + prostaglandin E2 [cytosol] | several | - | Oatp58Da or Oatp58Db or Oatp58Dc or Oatp26F or Oatp33Ea or Oatp74D | -
transport of prostaglandin E2 (cytosol to extracellular) | ATP [cytosol] + H2O [cytosol] + prostaglandin E2 [cytosol] => ADP [cytosol] + H+ [cytosol] + Pi [cytosol] + prostaglandin E2 [extracellular] | several | - | CG31792 or CG7627 or Mrp4 or Mrp5 or l(2)03659 [l_2_03659] | -
transport of prostaglandin E2 (cytosol to extracellular) | prostaglandin E2 [extracellular] => prostaglandin E2 [cytosol] | several | - | Orct or Balat or CG42269 or CG4630 or CG7084 or CG7458 or CarT or SLC22A or Oatp58Da or Oatp58Db or Oatp58Dc or Oatp33Ea or Oatp74D | 12883891, 12856180, 11023036, 1554704, 18021224, 4553030, 793184, 8725559, 8781017, 12739169
Transport of Prostaglandin E2, Endoplasmatic Reticulum | prostaglandin E2 [endoplasmic reticulum] <=> prostaglandin E2 [cytosol] | several | 6.2.1.2 | - | -
Transport of Prostaglandin E2, Mitochondrial | prostaglandin E2 [mitochondria] <=> prostaglandin E2 [cytosol] | several | - | - | -
transport of estrone 3-sulfate (cytosol to extracellular) | estrone 3-sulfate [extracellular] + HCO3- [cytosol] => estrone 3-sulfate [cytosol] + HCO3- [extracellular] | several | - | Oatp58Da or Oatp58Db or Oatp58Dc or Oatp26F or Oatp33Ea or Oatp74D | -
transport of chloride (cytosol to extracellular) | 2 chloride [extracellular] + HCO3- [cytosol] => 2 chloride [cytosol] + HCO3- [extracellular] | several | - | Ndae1 or Prestin | -
transport of chloride (cytosol to extracellular) | chloride [extracellular] + 2 HCO3- [cytosol] => chloride [cytosol] + 2 HCO3- [extracellular] | several | - | Prestin | -
transport of estradiol-17beta 3-glucuronide (cytosol to extracellular) | estradiol-17beta 3-glucuronide [extracellular] + HCO3- [cytosol] => estradiol-17beta 3-glucuronide [cytosol] + HCO3- [extracellular] | several | - | Oatp58Da or Oatp58Db or Oatp58Dc or Oatp26F | -
transport of estradiol-17beta 3-glucuronide (cytosol to endoplasmic reticulum) | estradiol-17beta 3-glucuronide [cytosol] <=> estradiol-17beta 3-glucuronide [endoplasmic reticulum] | several | - | Oatp58Da or Oatp58Db or Oatp58Dc or Oatp26F | -
transport of estradiol-17beta 3-glucuronide (cytosol to extracellular) | ATP [cytosol] + estradiol-17beta 3-glucuronide [cytosol] + H2O [cytosol] => ADP [cytosol] + estradiol-17beta 3-glucuronide [extracellular] + H+ [cytosol] + Pi [cytosol] | several | - | CG31792 or CG7627 or Mrp4 or Mrp5 or l(2)03659 [l_2_03659] | -
transport of oxalate (cytosol to extracellular) | 2 HCO3- [cytosol] + oxalate [extracellular] => 2 HCO3- [extracellular] + oxalate [cytosol] | several | - | Prestin | -
Mitochondrial Carrier (Mc) Tcdb:2.A.29.7.2 | citrate [mitochondria] + oxalate [cytosol] <=> citrate [cytosol] + oxalate [mitochondria] | several | - | sea | 14598172, 16919238, 17173541, 18406340, 8132483
Citrate Transport, Mitochondrial | citrate [cytosol] + malate [mitochondria] <=> citrate [mitochondria] + malate [cytosol] | several | 4.2.1.56 | sea | 14598172
Mitochondrial Carrier (Mc) Tcdb:2.A.29.7.2 | citrate [cytosol] + succinate [mitochondria] <=> citrate [mitochondria] + succinate [cytosol] | several | - | sea | 14598172, 16919238, 17173541, 18406340, 8132483
transport of citrate (cytosol to mitochondria) | citrate [mitochondria] => citrate [cytosol] | several | - | - | -
transport of citrate and PEP (cytosol to mitochondria) | citrate [mitochondria] + PEP [cytosol] <=> citrate [cytosol] + PEP [mitochondria] | several | - | sea | 14598172
transport of citrate and isocitrate (cytosol to mitochondria) | citrate [cytosol] + isocitrate [mitochondria] <=> citrate [mitochondria] + isocitrate [cytosol] | several | - | sea | 14598172
transport of citrate and malate (cytosol to mitochondria) | citrate [mitochondria] + H+ [mitochondria] + malate [cytosol] => citrate [cytosol] + H+ [cytosol] + malate [mitochondria] | several | - | sea | 14598172, 18406340, 8132483, 16919238, 17173541
transport of cis-aconitate and citrate (cytosol to mitochondria) | cis-aconitate [cytosol] + citrate [mitochondria] <=> cis-aconitate [mitochondria] + citrate [cytosol] | several | - | sea | 14598172
Mitochondrial Carrier (Mc) Tcdb:2.A.29.7.2 | cis-aconitate [mitochondria] + succinate [cytosol] <=> cis-aconitate [cytosol] + succinate [mitochondria] | several | - | sea | 14598172, 16919238, 17173541, 18406340, 8132483
Mitochondrial Carrier (Mc) Tcdb:2.A.29.7.2 | cis-aconitate [mitochondria] + malate [cytosol] <=> cis-aconitate [cytosol] + malate [mitochondria] | several | - | sea | 14598172, 16919238, 17173541, 18406340, 8132483
Mitochondrial Carrier (Mc) Tcdb:2.A.29.7.2 | cis-aconitate [mitochondria] + oxalate [cytosol] <=> cis-aconitate [cytosol] + oxalate [mitochondria] | several | - | sea | 14598172, 16919238, 17173541, 18406340, 8132483
transport of cis-aconitate and isocitrate (cytosol to mitochondria) | cis-aconitate [cytosol] + isocitrate [mitochondria] <=> cis-aconitate [mitochondria] + isocitrate [cytosol] | several | - | sea | 14598172
transport of cis-aconitate and PEP (cytosol to mitochondria) | cis-aconitate [mitochondria] + PEP [cytosol] <=> cis-aconitate [cytosol] + PEP [mitochondria] | several | - | sea | 14598172
transport of cis-aconitate and succinate (cytosol to mitochondria) | cis-aconitate [cytosol] + H+ [cytosol] + succinate [mitochondria] => cis-aconitate [mitochondria] + H+ [mitochondria] + succinate [cytosol] | several | - | sea | 14598172
Mitochondrial Carrier (Mc) Tcdb:2.A.29.7.2 | isocitrate [mitochondria] + succinate [cytosol] <=> isocitrate [cytosol] + succinate [mitochondria] | several | - | sea | 14598172, 16919238, 17173541, 18406340, 8132483
Mitochondrial Carrier (Mc) Tcdb:2.A.29.7.2 | isocitrate [mitochondria] + oxalate [cytosol] <=> isocitrate [cytosol] + oxalate [mitochondria] | several | - | sea | 14598172, 16919238, 17173541, 18406340, 8132483
transport of isocitrate and succinate (cytosol to mitochondria) | H+ [cytosol] + isocitrate [cytosol] + succinate [mitochondria] => H+ [mitochondria] + isocitrate [mitochondria] + succinate [cytosol] | several | - | sea | 14598172
transport of isocitrate and PEP (cytosol to mitochondria) | isocitrate [mitochondria] + PEP [cytosol] <=> isocitrate [cytosol] + PEP [mitochondria] | several | - | sea | 14598172
transport of isocitrate and malate (cytosol to mitochondria) | H+ [cytosol] + isocitrate [cytosol] + malate [mitochondria] => H+ [mitochondria] + isocitrate [mitochondria] + malate [cytosol] | several | - | sea | 14598172
transport of fumarate and malate (cytosol to mitochondria) | fumarate [cytosol] + malate [mitochondria] <=> fumarate [mitochondria] + malate [cytosol] | several | - | CG1907 | 14598172, 17173541, 18406340, 10585886, 4424886, 4441366, 5099217, 8329439
transport of fumarate and succinate (cytosol to mitochondria) | fumarate [cytosol] + succinate [mitochondria] <=> fumarate [mitochondria] + succinate [cytosol] | several | - | Dic1 | 14598172, 17173541, 18406340, 10585886, 4424886, 4441366, 5099217, 8329439
transport of fumarate and thiosulfate (cytosol to mitochondria) | fumarate [cytosol] + thiosulfate [mitochondria] <=> fumarate [mitochondria] + thiosulfate [cytosol] | several | - | Dic1 | -
transport of fumarate and sulfite (cytosol to mitochondria) | fumarate [cytosol] + sulfite [mitochondria] <=> fumarate [mitochondria] + sulfite [cytosol] | several | - | Dic1 | -
transport of fumarate and sulfate (cytosol to mitochondria) | fumarate [cytosol] + sulfate [mitochondria] <=> fumarate [mitochondria] + sulfate [cytosol] | several | - | Dic1 | -
transport of sulfate (cytosol to extracellular) | 2 ATP [cytosol] + 2 H2O [cytosol] + sulfate [cytosol] => 2 ADP [cytosol] + 2 H+ [cytosol] + 2 Pi [cytosol] + sulfate [extracellular] | several | - | - | 15297262
transport of sulfate (cytosol to extracellular) | 2 Na+ [extracellular] + sulfate [extracellular] => 2 Na+ [cytosol] + sulfate [cytosol] | several | - | CG33934 | -
Active Transport | ATP [cytosol] + H2O [cytosol] + sulfate [cytosol] => ADP [cytosol] + H+ [cytosol] + Pi [cytosol] + sulfate [extracellular] | several | 4.1.3.6 | - | 15297262
transport of sulfate (cytosol to extracellular) | 3 Na+ [extracellular] + sulfate [extracellular] => 3 Na+ [cytosol] + sulfate [cytosol] | several | - | CG33934 | -
transport of succinate and sulfate (cytosol to mitochondria) | succinate [cytosol] + sulfate [mitochondria] <=> succinate [mitochondria] + sulfate [cytosol] | several | - | Dic1 | 14598172, 10585886, 4424886, 4441366, 5099217, 8329439
transport of succinate and sulfite (cytosol to mitochondria) | succinate [cytosol] + sulfite [mitochondria] <=> succinate [mitochondria] + sulfite [cytosol] | several | - | Dic1 | 14598172, 10585886, 4424886, 4441366, 5099217, 8329439
transport of citrate and succinate (cytosol to mitochondria) | citrate [cytosol] + H+ [cytosol] + succinate [mitochondria] => citrate [mitochondria] + H+ [mitochondria] + succinate [cytosol] | several | - | sea | 14598172
transport of succinate (cytosol to mitochondria) | Pi [mitochondria] + succinate [cytosol] => Pi [cytosol] + succinate [mitochondria] | several | - | Dic1 | 14598172, 10585886, 4424886, 4441366, 5099217, 8329439
transport of succinate (cytosol to peroxisome) | succinate [cytosol] <=> succinate [peroxisome] | several | - | CG7970 | 19352492
succinate transport via proton symport | 2 H+ [cytosol] + succinate [cytosol] => 2 H+ [extracellular] + succinate [extracellular] | several | - | Mct1 | 32946811, 35363247
transport of succinate (cytosol to extracellular) | 3 Na+ [extracellular] + succinate [extracellular] => 3 Na+ [cytosol] + succinate [cytosol] | several | - | Indy | 12739168, 12915942
transport of succinate (cytosol to extracellular) | 2 Na+ [extracellular] + succinate [extracellular] => 2 Na+ [cytosol] + succinate [cytosol] | several | - | CG33934 or Indy-2 | -
transport of succinate (cytosol to extracellular) | Na+ [extracellular] + succinate [extracellular] => Na+ [cytosol] + succinate [cytosol] | several | - | CG33934 or Indy-2 | -
transport of sulfite (cytosol to extracellular) | Na+ [cytosol] + sulfite [cytosol] <=> Na+ [extracellular] + sulfite [extracellular] | several | - | - | -
Transport of Methylmalonate, Antiport with Sulphite | methylmalonate [cytosol] + sulfite [extracellular] <=> methylmalonate [extracellular] + sulfite [cytosol] | several | - | - | 18213522
Transport of Methylmalonate, Antiport with Sulphate | methylmalonate [cytosol] + sulfate [extracellular] <=> methylmalonate [extracellular] + sulfate [cytosol] | several | - | - | 18213522
Transport of Methylmalonate, Antiport with Thio-Sulphate | methylmalonate [cytosol] + thiosulfate [extracellular] <=> methylmalonate [extracellular] + thiosulfate [cytosol] | several | - | - | 18213522
Transport of Methylmalonate, Antiport with Phsophate | methylmalonate [cytosol] + Pi [extracellular] <=> methylmalonate [extracellular] + Pi [cytosol] | several | - | - | 18213522
transport of malate and thiosulfate (cytosol to mitochondria) | malate [cytosol] + thiosulfate [mitochondria] <=> malate [mitochondria] + thiosulfate [cytosol] | several | - | Dic1 | -
transport of malate and OAA (cytosol to mitochondria) | malate [mitochondria] + OAA [cytosol] => malate [cytosol] + OAA [mitochondria] | several | - | - | -
transport of malate (cytosol to mitochondria) | malate [cytosol] + Pi [mitochondria] => malate [mitochondria] + Pi [cytosol] | several | - | Dic1 | 14598172, 10585886, 4424886, 4441366, 5099217, 8329439
transport of malate and sulfate (cytosol to mitochondria) | malate [cytosol] + sulfate [mitochondria] <=> malate [mitochondria] + sulfate [cytosol] | several | - | Dic1 | 14598172, 10585886, 4424886, 4441366, 5099217, 8329439
transport of malate and sulfite (cytosol to mitochondria) | malate [cytosol] + sulfite [mitochondria] <=> malate [mitochondria] + sulfite [cytosol] | several | - | Dic1 | 14598172, 10585886, 4424886, 4441366, 5099217, 8329439
transport of cis-aconitate and malate (cytosol to mitochondria) | cis-aconitate [cytosol] + H+ [cytosol] + malate [mitochondria] => cis-aconitate [mitochondria] + H+ [mitochondria] + malate [cytosol] | several | - | sea | 14598172
Transport Reaction for Malate | malate [peroxisome] <=> malate [cytosol] | several | - | CG7970 | 17173541, 19352492
Transport of L-Malate | malate [extracellular] <=> malate [cytosol] | several | - | - | -
sulfite:ferricytochrome-c oxidoreductase | 2 ferricytochrome C [mitochondria] + H2O [cytosol] + sulfite [cytosol] => 2 ferrocytochrome C [mitochondria] + 2 H+ [cytosol] + sulfate [cytosol] | several | 1.8.2.1 | shop | 17459792
transport of malonate and sulfate (cytosol to mitochondria) | malonate [cytosol] + sulfate [mitochondria] <=> malonate [mitochondria] + sulfate [cytosol] | several | - | Dic1 | 14598172, 10585886, 4424886, 4441366, 5099217, 8329439
transport of malonate and sulfite (cytosol to mitochondria) | malonate [cytosol] + sulfite [mitochondria] <=> malonate [mitochondria] + sulfite [cytosol] | several | - | Dic1 | 14598172, 10585886, 4424886, 4441366, 5099217, 8329439
transport of chloride and sulfate (cytosol to extracellular) | chloride [extracellular] + 2 sulfate [cytosol] => chloride [cytosol] + 2 sulfate [extracellular] | several | - | Prestin | -
transport of oxalate and sulfate (cytosol to extracellular) | oxalate [cytosol] + 2 sulfate [extracellular] => oxalate [extracellular] + 2 sulfate [cytosol] | several | - | Prestin | -
transport of sulfate (cytosol to lysosome) | sulfate [cytosol] <=> sulfate [lysosome] | several | - | - | -
Transport of 5-Hydroxyindoleacetate | 5-hydroxyindoleacetate [extracellular] + sulfate [cytosol] <=> 5-hydroxyindoleacetate [cytosol] + sulfate [extracellular] | several | - | Ae2 | -
transport of sulfate (cytosol to extracellular) | 2 H+ [extracellular] + sulfate [extracellular] => 2 H+ [cytosol] + sulfate [cytosol] | several | - | Prestin | -
transport of sulfate (cytosol to endoplasmic reticulum) | sulfate [endoplasmic reticulum] <=> sulfate [cytosol] | several | - | - | -
Transport of Quinolinic Acid | quinolinate [extracellular] + sulfate [cytosol] <=> quinolinate [cytosol] + sulfate [extracellular] | several | - | CG6356 | -
transport of isocitrate and oxalate (cytosol to mitochondria) | H+ [cytosol] + isocitrate [cytosol] + oxalate [mitochondria] => H+ [mitochondria] + isocitrate [mitochondria] + oxalate [cytosol] | several | - | sea | 14598172
transport of oxalate (cytosol to mitochondria) | oxalate [cytosol] + Pi [mitochondria] => oxalate [mitochondria] + Pi [cytosol] | several | - | Dic1 | 14598172, 10585886, 4424886, 4441366, 5099217, 8329439
transport of citrate and oxalate (cytosol to mitochondria) | citrate [cytosol] + H+ [cytosol] + oxalate [mitochondria] => citrate [mitochondria] + H+ [mitochondria] + oxalate [cytosol] | several | - | sea | 14598172
transport of chloride and oxalate (cytosol to extracellular) | 2 chloride [extracellular] + oxalate [cytosol] => 2 chloride [cytosol] + oxalate [extracellular] | several | - | Prestin | -
transport of cis-aconitate and oxalate (cytosol to mitochondria) | cis-aconitate [cytosol] + H+ [cytosol] + oxalate [mitochondria] => cis-aconitate [mitochondria] + H+ [mitochondria] + oxalate [cytosol] | several | - | - | 14598172
transport of isocitrate (cytosol to peroxisome) | isocitrate [cytosol] <=> isocitrate [peroxisome] | several | - | CG7970 | 19352492
Transport of Isocitrate | isocitrate [extracellular] <=> isocitrate [cytosol] | several | - | - | -
Transport of Cis-Aconitate, Extracellular | cis-aconitate [cytosol] + 3 Na+ [cytosol] <=> cis-aconitate [extracellular] + 3 Na+ [extracellular] | several | - | - | -
transport of HCO3- and Na+ (cytosol to extracellular) | 2 HCO3- [cytosol] + Na+ [cytosol] => 2 HCO3- [extracellular] + Na+ [extracellular] | several | - | Ndae1 | -
transport of HCO3- and Na+ (cytosol to extracellular) | 3 HCO3- [cytosol] + Na+ [cytosol] => 3 HCO3- [extracellular] + Na+ [extracellular] | several | - | Ndae1 | -
transport of leukotriene C4 (cytosol to extracellular) | HCO3- [cytosol] + leukotriene C4 [extracellular] => HCO3- [extracellular] + leukotriene C4 [cytosol] | several | - | Oatp58Da or Oatp58Db or Oatp58Dc | -
transport of leukotriene C4 (cytosol to extracellular) | leukotriene C4 [cytosol] => leukotriene C4 [extracellular] | several | - | MRP | 2753893, 10064732
transport of bilirubin (cytosol to extracellular) | bilirubin [extracellular] + HCO3- [cytosol] => bilirubin [cytosol] + HCO3- [extracellular] | several | - | Oatp58Da or Oatp58Db or Oatp58Dc | -
transport of cholate (cytosol to extracellular) | cholate [extracellular] + HCO3- [cytosol] => cholate [cytosol] + HCO3- [extracellular] | several | - | Oatp58Da or Oatp58Db or Oatp58Dc | -
transport of cholate (cytosol to endoplasmic reticulum) | cholate [cytosol] <=> cholate [endoplasmic reticulum] | several | - | - | 15975683
transport of cholate (cytosol to extracellular) | ATP [cytosol] + cholate [cytosol] + H2O [cytosol] => ADP [cytosol] + cholate [extracellular] + H+ [cytosol] + Pi [cytosol] | several | - | Mdr50 or MRP | -
transport of cholate (cytosol to extracellular) | cholate [extracellular] + 2 Na+ [extracellular] => cholate [cytosol] + 2 Na+ [cytosol] | several | - | CG11655 | -
transport of dehydroepiandrosterone sulfate (cytosol to extracellular) | dehydroepiandrosterone sulfate [extracellular] + HCO3- [cytosol] => dehydroepiandrosterone sulfate [cytosol] + HCO3- [extracellular] | several | - | Oatp58Da or Oatp58Db or Oatp58Dc or Oatp33Ea or Oatp74D | -
transport of glycocholate (cytosol to extracellular) | glycocholate [extracellular] + HCO3- [cytosol] => glycocholate [cytosol] + HCO3- [extracellular] | several | - | Oatp58Da or Oatp58Db or Oatp58Dc | -
Bile Acid Intracellular Transport | glycocholate [extracellular] <=> glycocholate [cytosol] | several | 2.4.1.88 | - | -
Bile Acid Intracellular Transport | glycocholate [peroxisome] <=> glycocholate [cytosol] | several | - | - | -
transport of prostaglandin D2 (cytosol to extracellular) | HCO3- [cytosol] + prostaglandin D2 [extracellular] => HCO3- [extracellular] + prostaglandin D2 [cytosol] | several | - | Oatp58Da or Oatp58Db or Oatp58Dc | -
transport of prostaglandin D2 (cytosol to endoplasmic reticulum) | prostaglandin D2 [cytosol] <=> prostaglandin D2 [endoplasmic reticulum] | several | - | - | -
transport of prostaglandin E1 (cytosol to extracellular) | HCO3- [cytosol] + prostaglandin E1 [extracellular] => HCO3- [extracellular] + prostaglandin E1 [cytosol] | several | - | Oatp58Da or Oatp58Db or Oatp58Dc | -
transport of prostaglandin E1 (cytosol to extracellular) | ATP [cytosol] + H2O [cytosol] + prostaglandin E1 [cytosol] => ADP [cytosol] + H+ [cytosol] + Pi [cytosol] + prostaglandin E1 [extracellular] | several | - | CG31792 or CG7627 or Mrp4 or Mrp5 or l(2)03659 [l_2_03659] | -
transport of prostaglandin E1 (cytosol to extracellular) | prostaglandin E1 [extracellular] => prostaglandin E1 [cytosol] | several | - | Oatp58Da or Oatp58Db or Oatp58Dc or Oatp33Ea or Oatp74D | 12883891, 12856180, 11023036, 1554704, 18021224, 4553030, 793184, 8725559, 8781017, 12739169
transport of prostaglandin H2 (cytosol to extracellular) | HCO3- [cytosol] + prostaglandin H2 [extracellular] => HCO3- [extracellular] + prostaglandin H2 [cytosol] | several | - | Oatp58Da or Oatp58Db or Oatp58Dc | -
transport of prostaglandin H2 (cytosol to endoplasmic reticulum) | prostaglandin H2 [cytosol] <=> prostaglandin H2 [endoplasmic reticulum] | several | - | - | -
transport of prostaglandin H2 (cytosol to extracellular) | prostaglandin H2 [cytosol] <=> prostaglandin H2 [extracellular] | several | - | CG10486 or CG14855 or CG14856 or CG14857 or CG17751 or CG17752 or CG5592 or CG6231 or CG7333 or CG8925 | 12883891, 12856180, 11023036, 1554704, 18021224, 4553030, 793184, 8725559, 8781017, 12739169
transport of prostaglandin I2 (cytosol to extracellular) | HCO3- [cytosol] + prostaglandin I2 [extracellular] => HCO3- [extracellular] + prostaglandin I2 [cytosol] | several | - | - | -
transport of prostaglandin I2 (cytosol to endoplasmic reticulum) | prostaglandin I2 [cytosol] <=> prostaglandin I2 [endoplasmic reticulum] | several | - | - | -
transport of prostaglandin I2 (cytosol to extracellular) | prostaglandin I2 [cytosol] <=> prostaglandin I2 [extracellular] | several | - | CG10486 or CG14855 or CG14856 or CG14857 or CG17751 or CG17752 or CG5592 or CG6231 or CG7333 or CG8925 | 12883891, 12856180, 11023036, 1554704, 18021224, 4553030, 793184, 8725559, 8781017, 12739169
Transport by OATP1B Carriers into Extracellular Space | coproporphyrin I [extracellular] + HCO3- [cytosol] => coproporphyrin I [cytosol] + HCO3- [extracellular] | several | - | Oatp58Da or Oatp58Db or Oatp58Dc | 26383540
transport of coproporphyrin I (cytosol to extracellular) | coproporphyrin I [cytosol] <=> coproporphyrin I [extracellular] | several | - | - | -
Transport by Atb Binding Cassette Transporter ABCc2 into Extracellular Space | ATP [cytosol] + coproporphyrin I [cytosol] + H2O [cytosol] => ADP [cytosol] + coproporphyrin I [extracellular] + H+ [cytosol] + Pi [cytosol] | several | 7.6.2.2 | MRP | 19656454
Transport by OATP1B Carriers into Extracellular Space | coproporphyrin III [extracellular] + HCO3- [cytosol] => coproporphyrin III [cytosol] + HCO3- [extracellular] | several | 7.6.2.2 | Oatp58Da or Oatp58Db or Oatp58Dc or Oatp33Ea or Oatp74D | 26383540
transport of coproporphyrin III (cytosol to extracellular) | coproporphyrin III [cytosol] <=> coproporphyrin III [extracellular] | several | - | - | -
Transport by Atb Binding Cassette Transporter ABCc2 into Extracellular Space | ATP [cytosol] + coproporphyrin III [cytosol] + H2O [cytosol] => ADP [cytosol] + coproporphyrin III [extracellular] + H+ [cytosol] + Pi [cytosol] | several | - | MRP or Hmt-1 | 19656454, 25573285
transport of malonate (cytosol to extracellular) | malonate [cytosol] <=> malonate [extracellular] | several | - | - | -
transport of chloride and hydroxide (cytosol to extracellular) | 2 chloride [extracellular] + hydroxide [cytosol] => 2 chloride [cytosol] + hydroxide [extracellular] | several | - | Prestin | -
transport of 5-formyl-THF and hydroxide (cytosol to extracellular) | 5-formyl-THF [cytosol] + hydroxide [extracellular] <=> 5-formyl-THF [extracellular] + hydroxide [cytosol] | several | - | CG14694 or CG17036 or CG6574 | 9602167
5-Formyltetrahydrofolate Transport via Anion Antiport | 5-formyl-THF [extracellular] + H2O [cytosol] <=> 5-formyl-THF [cytosol] + H2O [extracellular] | several | - | CG14694 or CG17036 or CG6574 | 11375437, 14770311
transport of 5-methyl-THF and hydroxide (cytosol to extracellular) | 5-methyl-THF [cytosol] + hydroxide [extracellular] <=> 5-methyl-THF [extracellular] + hydroxide [cytosol] | several | - | CG14694 or CG17036 or CG6574 | 9602167
5-Methyltetrahydrofolate Transport via Anion Antiport | 5-methyl-THF [extracellular] + H2O [cytosol] <=> 5-methyl-THF [cytosol] + H2O [extracellular] | several | - | CG14694 or CG17036 or CG6574 | 11375437, 14770311
transport of hydroxide and THF (cytosol to extracellular) | hydroxide [extracellular] + THF [cytosol] <=> hydroxide [cytosol] + THF [extracellular] | several | - | CG14694 or CG17036 or CG6574 | 9602167
transport of hydroxide and thiamin-P (cytosol to extracellular) | hydroxide [cytosol] + thiamin-P [extracellular] <=> hydroxide [extracellular] + thiamin-P [cytosol] | several | - | CG14694 or CG17036 or CG6574 | 9602167
transport of hydroxide and thiamin-PPP (cytosol to extracellular) | 3 hydroxide [extracellular] + thiamin-PPP [cytosol] => 3 hydroxide [cytosol] + thiamin-PPP [extracellular] | several | - | CG14694 or CG17036 or CG6574 | 9602167
Hydroxyprogesterone Transport, Antiport | 20alpha-hydroxy-4-pregnen-3-one [extracellular] + hydroxide [cytosol] <=> 20alpha-hydroxy-4-pregnen-3-one [cytosol] + hydroxide [extracellular] | several | - | - | 17687501
transport of 20alpha-hydroxy-4-pregnen-3-one (cytosol to extracellular) | 20alpha-hydroxy-4-pregnen-3-one [cytosol] <=> 20alpha-hydroxy-4-pregnen-3-one [extracellular] | several | - | - | -
Hydroxyprogesterone Transport, Active | 20alpha-hydroxy-4-pregnen-3-one [extracellular] + ATP [cytosol] + H2O [cytosol] + Na+ [extracellular] => 20alpha-hydroxy-4-pregnen-3-one [cytosol] + ADP [cytosol] + H+ [cytosol] + Na+ [cytosol] + Pi [cytosol] | several | - | - | 14980004
Transport of Trans-4-Coumarate, Extracellular | 4-coumarate [cytosol] + hydroxide [extracellular] <=> 4-coumarate [extracellular] + hydroxide [cytosol] | several | - | CG10486 or CG14855 or CG14856 or CG14857 or CG17751 or CG17752 or CG5592 or CG6231 or CG7333 or CG8925 | 21538853, 17229912
Transport by Rfc into Extracellular Space | 5,10-methylene-THF [extracellular] + hydroxide [cytosol] <=> 5,10-methylene-THF [cytosol] + hydroxide [extracellular] | several | - | CG14694 or CG17036 or CG6574 | 12852262
transport of 5,10-methylene-THF (cytosol to mitochondria) | 5,10-methylene-THF [cytosol] <=> 5,10-methylene-THF [mitochondria] | several | - | - | -
Transport by ABCa11 into Extracellular Space | 5,10-methylene-THF [cytosol] + ATP [cytosol] + H2O [cytosol] => 5,10-methylene-THF [extracellular] + ADP [cytosol] + H+ [cytosol] + Pi [cytosol] | several | - | Mdr50 or MRP or CG31792 or CG7627 or Mrp4 or Mrp5 or l(2)03659 [l_2_03659] | 21568705
Transport by Pcet into Extracellular Space | 5,10-methylene-THF [extracellular] + H+ [extracellular] => 5,10-methylene-THF [cytosol] + H+ [cytosol] | several | - | CG15553 or CG30344 or CG30345 or CG8008 or CG8046 | 24653705, 23609145
Thiamine Monophosphate Transport in via Anion Antiport | H2O [cytosol] + thiamin-P [extracellular] <=> H2O [extracellular] + thiamin-P [cytosol] | several | - | CG14694 or CG17036 or CG6574 | 10542220, 14770311
Thiamine Monophosphate Transport (Passive - Red Blood Cell) | thiamin-P [extracellular] <=> thiamin-P [cytosol] | several | - | - | 21749716
Antiport of thiamine-diphosphate and thiamine-phosphate | thiamin-P [cytosol] + thiamin-PP [mitochondria] <=> thiamin-P [mitochondria] + thiamin-PP [cytosol] | several | - | Tpc1 | 17035501
Antiport of thiamine-phosphate and dATP | dATP [cytosol] + thiamin-P [mitochondria] <=> dATP [mitochondria] + thiamin-P [cytosol] | several | - | Tpc1 | 17035501
Antiport of thiamine-diphosphate and dATP | dATP [cytosol] + thiamin-PP [mitochondria] <=> dATP [mitochondria] + thiamin-PP [cytosol] | several | - | Tpc1 | 17035501
Tetrahydrofolate Transport via Anion Antiport | H2O [cytosol] + THF [extracellular] <=> H2O [extracellular] + THF [cytosol] | several | - | CG14694 or CG17036 or CG6574 | 11375437, 14770311
transport of THF (cytosol to mitochondria) | THF [cytosol] <=> THF [mitochondria] | several | - | - | -
transport of THF (cytosol to lysosome) | THF [cytosol] <=> THF [lysosome] | several | - | - | -
Bile Acid Intracellular Transport | taurocholate [extracellular] <=> taurocholate [cytosol] | several | 6.2.1.5 | - | -
Bile Acid Intracellular Transport | taurocholate [peroxisome] <=> taurocholate [cytosol] | several | 3.2.1.26 | - | -
transport of prostaglandin G2 (cytosol to endoplasmic reticulum) | prostaglandin G2 [cytosol] <=> prostaglandin G2 [endoplasmic reticulum] | several | - | - | -
transport of prostaglandin G2 (cytosol to extracellular) | prostaglandin G2 [cytosol] <=> prostaglandin G2 [extracellular] | several | - | CG10486 or CG14855 or CG14856 or CG14857 or CG17751 or CG17752 or CG5592 or CG6231 or CG7333 or CG8925 | 12883891, 12856180, 11023036, 1554704, 18021224, 4553030, 793184, 8725559, 8781017, 12739169
transport of prostaglandin F2beta (cytosol to extracellular) | prostaglandin F2beta [cytosol] <=> prostaglandin F2beta [extracellular] | several | - | CG10486 or CG14855 or CG14856 or CG14857 or CG17751 or CG17752 or CG5592 or CG6231 or CG7333 or CG8925 | 12883891, 12856180, 11023036, 1554704, 18021224, 4553030, 793184, 8725559, 8781017, 12739169
transport of prostaglandin F1alpha (cytosol to extracellular) | prostaglandin F1alpha [cytosol] <=> prostaglandin F1alpha [extracellular] | several | - | CG10486 or CG14855 or CG14856 or CG14857 or CG17751 or CG17752 or CG5592 or CG6231 or CG7333 or CG8925 | 12883891, 12856180, 11023036, 1554704, 18021224, 4553030, 793184, 8725559, 8781017, 12739169
transport of prostaglandin E3 (cytosol to extracellular) | prostaglandin E3 [cytosol] <=> prostaglandin E3 [extracellular] | several | - | - | 12883891, 12856180, 11023036, 1554704, 18021224, 4553030, 793184, 8725559, 8781017, 12739169
Transport of Prostaglandin E3, Lactate Antiport | L-lactate [extracellular] + prostaglandin E3 [cytosol] <=> L-lactate [cytosol] + prostaglandin E3 [extracellular] | several | - | - | 11997326
Transport of L-Lactate via Diffusion, Mitochondrial | L-lactate [cytosol] => L-lactate [mitochondria] | several | 2.3.1.21 | - | 12096044, 16126913, 9733774
transport of L-lactate (cytosol to mitochondria) | H+ [cytosol] + L-lactate [cytosol] <=> H+ [mitochondria] + L-lactate [mitochondria] | several | - | Mct1 | 12811560, 18305372
transport of L-lactate (cytosol to peroxisome) | H+ [cytosol] + L-lactate [cytosol] <=> H+ [peroxisome] + L-lactate [peroxisome] | several | - | Mct1 | 12739169, 18305372
Lactate Transport | L-lactate [peroxisome] => L-lactate [cytosol] | several | - | CG7970 | 17173541, 19352492
transport of L-lactate (cytosol to extracellular) | H+ [extracellular] + L-lactate [extracellular] <=> H+ [cytosol] + L-lactate [cytosol] | several | - | CG8468 or Mct1 or CG13907 or Sln or hrm | 12739169, 18305372, 11101640, 23935841, 31719150
transport of L-lactate and pyruvate (cytosol to extracellular) | L-lactate [cytosol] + pyruvate [extracellular] <=> L-lactate [extracellular] + pyruvate [cytosol] | several | - | CG8468 or Mct1 or CG13907 or Sln or hrm | 12739169
transport of formate and L-lactate (cytosol to extracellular) | formate [extracellular] + L-lactate [cytosol] <=> formate [cytosol] + L-lactate [extracellular] | several | - | CG8468 or Mct1 or CG13907 or Sln or hrm | 12739169
transport of formate (cytosol to endoplasmic reticulum) | formate [cytosol] <=> formate [endoplasmic reticulum] | several | - | CG14694 or CG17036 or CG6574 | 11300510, 16171773, 18288723, 3768436, 911815
transport of formate (cytosol to mitochondria) | formate [cytosol] <=> formate [mitochondria] | several | - | CG14694 or CG17036 or CG6574 | 11300510, 16171773, 18288723, 3768436, 911815
transport of formate and pyruvate (cytosol to extracellular) | formate [cytosol] + pyruvate [extracellular] <=> formate [extracellular] + pyruvate [cytosol] | several | - | CG8468 or Mct1 or CG13907 or Sln or hrm | 12739169
transport of formate and propanoate (cytosol to extracellular) | formate [cytosol] + propanoate [extracellular] <=> formate [extracellular] + propanoate [cytosol] | several | - | Mct1 or CG13907 or Sln or hrm | 12739169
transport of butyrate and formate (cytosol to extracellular) | butyrate [cytosol] + formate [extracellular] <=> butyrate [extracellular] + formate [cytosol] | several | - | CG13907 or Sln or hrm | 12739169
transport of butyrate and propanoate (cytosol to extracellular) | butyrate [cytosol] + propanoate [extracellular] <=> butyrate [extracellular] + propanoate [cytosol] | several | - | Mct1 or CG13907 or Sln or hrm | 12739169
transport of butyrate and L-lactate (cytosol to extracellular) | butyrate [extracellular] + L-lactate [cytosol] <=> butyrate [cytosol] + L-lactate [extracellular] | several | - | CG8468 or Mct1 or CG13907 or Sln or hrm | 12739169
transport of butyrate and retinoate (cytosol to extracellular) | butyrate [cytosol] + retinoate [extracellular] <=> butyrate [extracellular] + retinoate [cytosol] | several | - | CG13907 or Sln or hrm | 12739169
Butyrate Transport by Smct1 | butyrate [extracellular] + Na+ [extracellular] <=> butyrate [cytosol] + Na+ [cytosol] | several | - | CG10444 | -
Butyrate Transport via Proton Symport, Reversible | butyrate [extracellular] + H+ [extracellular] <=> butyrate [cytosol] + H+ [cytosol] | several | - | Mct1 | 10510291, 11827462, 12739169, 7835905, 8476015, 9508842, 9649795, 9824713
transport of formate and retinoate (cytosol to extracellular) | formate [cytosol] + retinoate [extracellular] <=> formate [extracellular] + retinoate [cytosol] | several | - | CG13907 or Sln or hrm | 12739169
transport of propanoate and retinoate (cytosol to extracellular) | propanoate [cytosol] + retinoate [extracellular] <=> propanoate [extracellular] + retinoate [cytosol] | several | - | CG8468 or CG13907 or Sln or hrm | 12739169
Propionate Transport, Diffusion | propanoate [extracellular] => propanoate [cytosol] | several | - | - | 8135845
Propionate Transport, Diffusion | propanoate [cytosol] => propanoate [mitochondria] | several | - | - | 8135845
transport of propanoate and pyruvate (cytosol to extracellular) | propanoate [cytosol] + pyruvate [extracellular] <=> propanoate [extracellular] + pyruvate [cytosol] | several | - | CG8468 or Mct1 or CG13907 or Sln or hrm | 12739169
transport of L-lactate and propanoate (cytosol to extracellular) | L-lactate [cytosol] + propanoate [extracellular] <=> L-lactate [extracellular] + propanoate [cytosol] | several | - | CG8468 or Mct1 or CG13907 or Sln or hrm | 12739169
transport of L-lactate and retinoate (cytosol to extracellular) | L-lactate [cytosol] + retinoate [extracellular] <=> L-lactate [extracellular] + retinoate [cytosol] | several | - | CG8468 or Mct1 or CG13907 or Sln or hrm | 12739169
transport of L-lactate (cytosol to extracellular) | L-lactate [extracellular] + Na+ [extracellular] => L-lactate [cytosol] + Na+ [cytosol] | several | - | CG10444 | -
transport of L-lactate and urate (cytosol to extracellular) | L-lactate [cytosol] + urate [extracellular] => L-lactate [extracellular] + urate [cytosol] | several | - | CG10486 or CG14855 or CG14856 or CG14857 or CG17751 or CG17752 or CG5592 or CG6231 or CG7333 or CG8925 | -